L-phenylalanine biosynthesis in Cellulophaga lytica DSM 7489

Class: Amino-acid biosynthesis. Proteins placed by automatic annotation (unreviewed entries).

Sub-pathway: phenylpyruvate from prephenate
Step 1 of 1: prephenate dehydratase (EC 4.2.1.51). Genes: Celly_1983 (F0RDP4)
  prephenate + H(+) = 3-phenylpyruvate + CO2 + H2O [RHEA:21648]
